Pathway: Folate transport and metabolism - Micrococcus lylae
KEGG pathway mly04981
Organism: Micrococcus lylae (Prokaryotes > Bacteria > Actinomycetota > Micrococcus)
Derived from the reference map by orthology, which does not show that the pathway is active here.
Only part of this genome's gene assignments is listed here.
Class: Organismal Systems > Digestive system

[Genes]
* CJ228_006355: dihydrofolate reductase [K00287; EC 1.5.1.3]
* CJ228_006350: thymidylate synthase [K00560; EC 2.1.1.45]
* glyA (CJ228_000150): serine hydroxymethyltransferase [K00600; EC 2.1.2.1]
* CJ228_005840: 5-formyltetrahydrofolate cyclo-ligase [K01934; EC 6.3.3.2]
